# Methane metabolism - Rhodomicrobium lacus
KEGG pathway rlac00680
Organism: Rhodomicrobium lacus (Prokaryotes > Bacteria > Alphaproteobacteria > Rhodomicrobium)
Derived from the reference map by orthology, which does not show that the pathway is active here.
Class: Metabolism > Energy metabolism

Methane is metabolized principally by methanotrophs and methanogens in the global carbon cycle. Methanotrophs consume methane as the only source of carbon, while methanogens produce methane as a metabolic byproduct. Methylotrophs, which are microorganisms that can obtain energy for growth by oxidizing one-carbon compounds, such as methanol and methane, are situated between methanotrophs and methanogens. Methanogens can obtain energy for growth by converting a limited number of substrates to methane under anaerobic conditions. Three types of methanogenic pathways are known: CO2 to methane, methanol to methane, and acetate to methane. Methanogens use 2-mercaptoethanesulfonate (CoM; coenzyme M) as the terminal methyl carrier in methanogenesis and have four enzymes for CoM biosynthesis. Coenzyme B-Coenzyme M heterodisulfide reductase (Hdr), requiring for the final reaction steps of methanogenic pathway, is divided into two types: cytoplasmic HdrABC in most methanogens and membrane-bound HdrED in Methanosarcina species. In methanotrophs and methyltrophs methane is oxidized to form formaldehyde, which is at the diverging point for further oxidation to CO2 for energy source and assimilation for biosynthesis. There are three pathways that convert formaldehyde to C2 or C3 compounds: serine pathway, ribulose monophosphate pathway, and xylulose monophosphate pathway. The first two pathways are found in prokaryotes and the third is found in yeast. As a special case of methylotrophs, various amines can be used as carbon sources in trimethylamine metabolism.

Serine biosynthesis, glycerate-3P => serine (module M00020, complete in this genome):
1. 3-Phospho-D-glycerate => 3-Phosphonooxypyruvate. 3-Phospho-D-glycerate + NAD+ <=> 3-Phosphonooxypyruvate + NADH + H+ (R01513, EC 1.1.1.95). Catalysed by D-3-phosphoglycerate dehydrogenase / 2-oxoglutarate reductase: serA (QMO75_11175).
2. 3-Phosphonooxypyruvate => O-Phospho-L-serine. O-Phospho-L-serine + 2-Oxoglutarate <=> 3-Phosphonooxypyruvate + L-Glutamate (R04173, EC 2.6.1.52). Catalysed by phosphoserine aminotransferase: QMO75_11180.
3. O-Phospho-L-serine => L-Serine. O-Phospho-L-serine + H2O <=> L-Serine + Orthophosphate (R00582, EC 3.1.3.3). Catalysed by phosphoserine phosphatase: serB (QMO75_09590); phosphoserine phosphatase: QMO75_11145.

Formaldehyde assimilation, serine pathway (module M00346, partly present):
1. Glycine => L-Serine. 5,10-Methylenetetrahydrofolate + Glycine + H2O <=> Tetrahydrofolate + L-Serine (R00945, EC 2.1.2.1). Catalysed by glycine hydroxymethyltransferase: glyA (QMO75_04875).
2. L-Serine => Hydroxypyruvate. Reaction R00588. No gene is listed for this step.
3. Hydroxypyruvate => D-Glycerate. Reaction R01388. No gene is listed for this step.
4. D-Glycerate => 2-Phospho-D-glycerate. D-Glycerate + ATP <=> 2-Phospho-D-glycerate + ADP (R08572, EC 2.7.1.165). Catalysed by glycerate 2-kinase: QMO75_05900.
5. 2-Phospho-D-glycerate <=> Phosphoenolpyruvate. 2-Phospho-D-glycerate <=> Phosphoenolpyruvate + H2O (R00658, EC 4.2.1.11). Catalysed by enolase 1/2/3: QMO75_01965, eno (QMO75_08430).
6. Phosphoenolpyruvate => Oxaloacetate. Orthophosphate + Oxaloacetate <=> H2O + Phosphoenolpyruvate + CO2 (R00345, EC 4.1.1.31). Catalysed by phosphoenolpyruvate carboxylase: ppc (QMO75_16660).
7. Oxaloacetate => (S)-Malate. (S)-Malate + NAD+ <=> Oxaloacetate + NADH + H+ (R00342, EC 1.1.1.37). Catalysed by malate dehydrogenase: mdh (QMO75_05745).
8. (S)-Malate => L-Malyl-CoA. Reaction R01256. No gene is listed for this step.
9. L-Malyl-CoA => Glyoxylate. L-Malyl-CoA <=> Acetyl-CoA + Glyoxylate (R00473, EC 4.1.3.24). Catalysed by malyl-CoA/(S)-citramalyl-CoA lyase: QMO75_10135.
10. Glyoxylate => Glycine. Reaction R00588. No gene is listed for this step.

Formaldehyde assimilation, xylulose monophosphate pathway (module M00344, partly present):
1. Formaldehyde => Glycerone. Reaction R01440. No gene is listed for this step.
2. Glycerone => Glycerone phosphate. Reaction R01011. No gene is listed for this step.
3. Glycerone phosphate <=> D-Fructose 1,6-bisphosphate. D-Fructose 1,6-bisphosphate <=> Glycerone phosphate + D-Glyceraldehyde 3-phosphate (R01068, EC 4.1.2.13). Catalysed by fructose-bisphosphate aldolase, class II: fba (QMO75_14690).
4. D-Fructose 1,6-bisphosphate => D-Fructose 6-phosphate. D-Fructose 1,6-bisphosphate + H2O <=> D-Fructose 6-phosphate + Orthophosphate (R00762, EC 3.1.3.11). Catalysed by fructose-1,6-bisphosphatase I: QMO75_08775; fructose-1,6-bisphosphatase II / sedoheptulose-1,7-bisphosphatase: glpX (QMO75_16810).

Further reactions:
Acetate <=> Acetyl phosphate. ATP + Acetate <=> ADP + Acetyl phosphate (R00315, EC 2.7.2.1). Catalysed by acetate kinase: QMO75_16345.
Acetate <=> Acetyl-CoA. ATP + Acetate + CoA <=> AMP + Diphosphate + Acetyl-CoA (R00235, EC 6.2.1.1). Catalysed by acetyl-CoA synthetase: acs (QMO75_05460), acs (QMO75_15080).
(2R)-3-Sulfolactate => 3-Sulfopyruvate. (2R)-3-Sulfolactate + NAD+ <=> 3-Sulfopyruvate + NADH + H+ (R07136, EC 1.1.1.37). Catalysed by malate dehydrogenase: mdh.
CO2 <=> CO. CO + H2O + 2 Oxidized ferredoxin <=> CO2 + 2 Reduced ferredoxin + 2 H+ (R07157, EC 1.2.7.4). Catalysed by anaerobic carbon-monoxide dehydrogenase catalytic subunit: QMO75_13075.
L-Serine => 5,10-Methylenetetrahydromethanopterin. L-Serine + 5,6,7,8-Tetrahydromethanopterin <=> 5,10-Methylenetetrahydromethanopterin + Glycine + H2O (R09099, EC 2.1.2.1). Catalysed by glycine hydroxymethyltransferase: glyA.
2-Phospho-D-glycerate <=> 3-Phospho-D-glycerate (R01518, EC 5.4.2.11). Catalysed by 2,3-bisphosphoglycerate-dependent phosphoglycerate mutase: QMO75_05210.
Formate => CO2. Formate + NAD+ <=> H+ + CO2 + NADH (R00519, EC 1.17.1.9). Catalysed by formate dehydrogenase subunit gamma: QMO75_14160.
Coenzyme F420 => Reduced coenzyme F420. Coenzyme F420 + Hydrogen <=> Reduced coenzyme F420 (R03025, EC 1.12.98.1). Catalysed by coenzyme F420 hydrogenase subunit beta: QMO75_09890.
S-(Hydroxymethyl)glutathione => S-Formylglutathione. S-(Hydroxymethyl)glutathione + NAD+ <=> S-Formylglutathione + NADH + H+ (R06983, EC 1.1.1.284). Catalysed by S-(hydroxymethyl)glutathione dehydrogenase / alcohol dehydrogenase: QMO75_14740.

Compounds on the reference map, across all species:
CO2; Pyruvate; Acetyl-CoA; Acetate; Oxaloacetate; Glycine; Glyoxylate; Formate; L-Serine; Formaldehyde; Phosphoenolpyruvate; L-Tyrosine; D-Fructose 6-phosphate; Tetrahydrofolate; Glycerone phosphate; D-Glyceraldehyde 3-phosphate; Methanol; 5,10-Methylenetetrahydrofolate; (S)-Malate; Hydroxypyruvate; Glycerone; 3-Phospho-D-glycerate; D-Ribulose 5-phosphate; Methylamine; Acetyl phosphate; D-Xylulose 5-phosphate; CO; D-Glycerate; 2-Oxoadipate; D-Fructose 1,6-bisphosphate; Tyramine; Dimethylamine; Trimethylamine; Sulfoacetaldehyde; 2-Phospho-D-glycerate; Methanofuran; Coenzyme F420; Formylmethanofuran; O-Phospho-L-serine; S-Formylglutathione; N-Methyl-L-glutamate; Reduced coenzyme F420; Trimethylamine N-oxide; 5,6,7,8-Tetrahydromethanopterin; 5-Formyl-5,6,7,8-tetrahydromethanopterin; Methane; 3-Phosphonooxypyruvate; Coenzyme M; 2-(Methylthio)ethanesulfonate; 5,10-Methenyltetrahydromethanopterin; L-Malyl-CoA; 5,10-Methylenetetrahydromethanopterin; 5-Methyl-5,6,7,8-tetrahydromethanopterin; Coenzyme B; 5-Amino-6-(1-D-ribitylamino)uracil; Coenzyme M 7-mercaptoheptanoylthreonine-phosphate heterodisulfide; 3-Sulfopyruvate; D-arabino-Hex-3-ulose 6-phosphate; (2R)-O-Phospho-3-sulfolactate; (2R)-3-Sulfolactate; S-(Hydroxymethyl)glutathione; (R)-(Homo)2-citrate; 2-Oxopimelate; 2-Oxosuberate; 7-Oxoheptanoic acid; 7-Mercaptoheptanoic acid; 7-Mercaptoheptanoylthreonine; (-)-threo-Iso(homo)2-citrate; (R)-(Homo)3-citrate; (-)-threo-Iso(homo)3-citrate; 5-Methyl-H4SPT; Tetrahydrosarcinapterin; Coenzyme F420-3; Coenzyme F420-1; Coenzyme F420-0; 7,8-Didemethyl-8-hydroxy-5-deazariboflavin; (2S)-Lactyl-2-diphospho-5'-guanosine; (2S)-2-Phospholactate; cis-(Homo)2-aconitate; cis-(Homo)3-aconitate; gamma-Glutamyltyramine; (5-Formylfuran-3-yl)methyl phosphate; [5-(Aminomethyl)furan-3-yl]methyl phosphate; [5-(Aminomethyl)furan-3-yl]methyl diphosphate; (4-{4-[2-(gamma-L-Glutamylamino)ethyl]phenoxymethyl}furan-2-yl)methanamine; 5-Amino-5-(4-hydroxybenzyl)-6-(D-ribitylimino)-5,6-dihydrouracil; Dehydro coenzyme F420-0; Enolpyruvoyl-2-diphospho-5'-guanosine

Modules complete in this genome:
Serine biosynthesis, glycerate-3P => serine (M00020)

Related pathways:
Glycolysis / Gluconeogenesis; Pentose phosphate pathway; Glycine, serine and threonine metabolism; Lysine biosynthesis; Glyoxylate and dicarboxylate metabolism; Other carbon fixation pathways; Riboflavin metabolism; Folate biosynthesis; Nitrogen metabolism; Sulfur metabolism
